Serotonergic synapse - Crocuta crocuta (spotted hyena)
KEGG pathway ccru04726
Organism: Crocuta crocuta (spotted hyena) (Eukaryotes > Animals > Mammals > Carnivora)
Derived from the reference map by orthology, which does not show that the pathway is active here.
Only part of this genome's gene assignments is listed here.
Class: Organismal Systems > Nervous system

[Interactions and regulation (reference wiring, genes placed by orthology)]
Key: -> activation, -| inhibition, => induced expression, =| repressed expression, --- binding, -+- dissociation, ..> indirect effect, -/- lost interaction, ... state change.
Serotonin -> HTR2B/HTR2C/HTR2A
HTR2B/HTR2C/HTR2A -> 144227671 [GNAQ]
144227671 [GNAQ] -> PLCB1 group (PLCB1, PLCB4, PLCB3, PLCB2)
PLCB1 group -> D-myo-Inositol 1,4,5-trisphosphate
D-myo-Inositol 1,4,5-trisphosphate -> ITPR1/ITPR2
Serotonin -> 144245121 [HTR3]/144245149 [HTR3]; HTR6/HTR7; HTR1E group (HTR1E, HTR1B, HTR1F, HTR1D, 144240555 [HTR1], 144240569 [HTR1]); HTR5A/144244340 [HTR5]
HTR2B/HTR2C/HTR2A -> CACNA1C group (CACNA1C, CACNA1D, CACNA1F, CACNA1S)
144227671 [GNAQ] -> PLA2G4A group (PLA2G4A, PLA2G4F, PLA2G4E, PLA2G4D, PLA2G4B)
HTR5A/144244340 [HTR5] -> GNAI1 group (GNAI1, GNAI3, GNAI2, GNB1, GNB3, GNB5, GNG3, GNG4, GNG5, GNG7, GNG10, GNG11, GNGT2, 144240989 [GNG5])
GNAI1 group -> PLCB1 group; KCNJ3/KCNJ9/KCNJ5
GNAI1 group -| CACNA1A/CACNA1B; ADCY5
HTR1E group -> GNAI1 group
HTR6/HTR7 -> 144243261 [GNAS]
144243261 [GNAS] -> ADCY5
Diacylglycerol -> PRKCA/PRKCB/PRKCG
Calcium cation -> PRKCA/PRKCB/PRKCG
PTGS1/PTGS2 -| ADCY5 (indirect effect)
PRKCA/PRKCB/PRKCG -| CASP3
Calcium cation -> HRAS/KRAS/NRAS; DUSP1 (indirect effect)
DUSP1 -| MAPK1/MAPK3 (dephosphorylation)
MAPK1/MAPK3 -> PRKCA/PRKCB/PRKCG
HRAS/KRAS/NRAS -> ARAF/BRAF/RAF1
ARAF/BRAF/RAF1 -> MAP2K1
MAP2K1 -> MAPK1/MAPK3 (phosphorylation)
RAPGEF3 -> 3',5'-Cyclic AMP
3',5'-Cyclic AMP -> PRKACA/PRKACB

[Genes]
MAOB (144235110): monoamine oxidase [K00274; EC 1.4.3.4]
MAOA (144235116): monoamine oxidase [K00274; EC 1.4.3.4]
ALOX15 (144217259): arachidonate 15-lipoxygenase [K00460; EC 1.13.11.33]
ALOX5 (144216949): arachidonate 5-lipoxygenase [K00461; EC 1.13.11.34]
TPH1 (144229091): tryptophan 5-monooxygenase [K00502; EC 1.14.16.4]
TPH2 (144240814): tryptophan 5-monooxygenase [K00502; EC 1.14.16.4]
PTGS1 (144236135): prostaglandin-endoperoxide synthase 1 [K00509; EC 1.14.99.1]
DDC (144245784): aromatic-L-amino-acid/L-tryptophan decarboxylase [K01593; EC 4.1.1.28, 4.1.1.105]
CASP3 (144229922): caspase 3 [K02187; EC 3.4.22.56]
PRKCA (144244983): classical protein kinase C alpha type [K02677; EC 2.7.11.13]
HRAS (144239339): GTPase HRas [K02833]
HTR1E (144220150): 5-hydroxytryptamine receptor 1 [K04153]
HTR1B (144236725): 5-hydroxytryptamine receptor 1 [K04153]
HTR1F (144240534): 5-hydroxytryptamine receptor 1 [K04153]
144240555: 5-hydroxytryptamine receptor 1 [K04153]
144240569: 5-hydroxytryptamine receptor 1 [K04153]
HTR1D (144241169): 5-hydroxytryptamine receptor 1 [K04153]
HTR2B (144227429): 5-hydroxytryptamine receptor 2 [K04157]
HTR2C (144240774): 5-hydroxytryptamine receptor 2 [K04157]
HTR2A (144243652): 5-hydroxytryptamine receptor 2 [K04157]
HTR5A (144229695): 5-hydroxytryptamine receptor 5 [K04161]
144244340: 5-hydroxytryptamine receptor 5 [K04161]
HTR6 (144241257): 5-hydroxytryptamine receptor 6 [K04162]
HTR7 (144245051): 5-hydroxytryptamine receptor 7 [K04163]
CACNA1A (144233042): voltage-dependent calcium channel P/Q type alpha-1A [K04344]
PRKACA (144232647): protein kinase A [K04345; EC 2.7.11.11]
PRKACB (144237388): protein kinase A [K04345; EC 2.7.11.11]
BRAF (144245731): B-Raf proto-oncogene serine/threonine-protein kinase [K04365; EC 2.7.11.1]
RAF1 (144221159): RAF proto-oncogene serine/threonine-protein kinase [K04366; EC 2.7.11.1]
MAP2K1 (144217272): mitogen-activated protein kinase kinase 1 [K04368; EC 2.7.12.2]
MAPK1 (144216498): mitogen-activated protein kinase 1/3 [K04371; EC 2.7.11.24]
MAPK3 (144228564): mitogen-activated protein kinase 1/3 [K04371; EC 2.7.11.24]
GNB1 (144231433): guanine nucleotide-binding protein G(I)/G(S)/G(T) subunit beta-1 [K04536]
GNB5 (144231827): guanine nucleotide-binding protein subunit beta-5 [K04539]
GNG3 (144227889): guanine nucleotide-binding protein G(I)/G(S)/G(O) subunit gamma-3 [K04540]
GNG4 (144221256): guanine nucleotide-binding protein G(I)/G(S)/G(O) subunit gamma-4 [K04541]
GNG5 (144237445): guanine nucleotide-binding protein G(I)/G(S)/G(O) subunit gamma-5 [K04542]
144240989: guanine nucleotide-binding protein G(I)/G(S)/G(O) subunit gamma-5 [K04542]
GNG7 (144228686): guanine nucleotide-binding protein G(I)/G(S)/G(O) subunit gamma-7 [K04543]
GNG10 (144236235): guanine nucleotide-binding protein G(I)/G(S)/G(O) subunit gamma-10 [K04545]
GNG11 (144232504): guanine nucleotide-binding protein G(I)/G(S)/G(O) subunit gamma-11 [K04546]
GNGT2 (144242084): guanine nucleotide-binding protein G(I)/G(S)/G(O) subunit gamma-T2 [K04549]
GNAI1 (144218587): guanine nucleotide-binding protein G(i) subunit alpha [K04630]
GNAI3 (144232748): guanine nucleotide-binding protein G(i) subunit alpha [K04630]
GNAI2 (144242191): guanine nucleotide-binding protein G(i) subunit alpha [K04630]
144243261: neuroendocrine secretory protein 55-like [K04632]
144227671: guanine nucleotide-binding protein G(q) subunit alpha [K04634]
144245121: 5-hydroxytryptamine receptor 3A-like [K04819]
144245149: LOW QUALITY PROTEIN: 5-hydroxytryptamine receptor 3B-like [K04819]
CACNA1B (144237815): voltage-dependent calcium channel N type alpha-1B [K04849]
CACNA1C (144227550): voltage-dependent calcium channel L type alpha-1C [K04850]
CACNA1D (144219454): voltage-dependent calcium channel L type alpha-1D [K04851]
CACNA1F (144222480): voltage-dependent calcium channel L type alpha-1F [K04853]
CACNA1S (144238329): voltage-dependent calcium channel L type alpha-1S [K04857]
KCND2 (144239301): potassium voltage-gated channel Shal-related subfamily D member 2 [K04892]
ITPR1 (144231304): inositol 1,4,5-triphosphate receptor type 1 [K04958]
ITPR2 (144240273): inositol 1,4,5-triphosphate receptor type 2 [K04959]
KCNJ3 (144234481): potassium inwardly-rectifying channel subfamily J member 3 [K04997]
KCNJ5 (144225315): potassium inwardly-rectifying channel subfamily J member 5 [K04999]
KCNJ9 (144228217): potassium inwardly-rectifying channel subfamily J member 9 [K05002]
SLC6A4 (144219661): solute carrier family 6 (neurotransmitter transporter, serotonin) member 4 [K05037]
GABRB3 (144216773): gamma-aminobutyric acid receptor subunit beta [K05181]
GABRB1 (144226339): gamma-aminobutyric acid receptor subunit beta [K05181]
144245379: gamma-aminobutyric acid receptor subunit beta [K05181]
PLCB1 (144219189): phosphatidylinositol phospholipase C, beta [K05858; EC 3.1.4.11]
PLCB4 (144219198): phosphatidylinositol phospholipase C, beta [K05858; EC 3.1.4.11]
PLCB3 (144227830): phosphatidylinositol phospholipase C, beta [K05858; EC 3.1.4.11]
PLCB2 (144231817): phosphatidylinositol phospholipase C, beta [K05858; EC 3.1.4.11]
CYP2J2 (144234784): cytochrome P450 family 2 subfamily J [K07418; EC 1.14.14.1, 1.14.14.73, 1.14.14.74, 1.14.14.75]
144244425: cytochrome P450 family 4 subfamily X [K07428; EC 1.14.14.1]
GNB3 (144227472): guanine nucleotide-binding protein G(I)/G(S)/G(T) subunit beta-3 [K07825]
KRAS (144240285): GTPase KRas [K07827]
NRAS (144233955): GTPase NRas [K07828]
RAPGEF3 (144222701): Rap guanine nucleotide exchange factor 3 [K08014]
ALOX12B (144217197): arachidonate 12-lipoxygenase (R-type) [K08021; EC 1.13.11.-]
ALOX15B (144217143): arachidonate 15-lipoxygenase (second type) / 8-lipoxygenase (S-type) [K08022; EC 1.13.11.33, 1.13.11.-]
ADCY5 (144234334): adenylate cyclase 5 [K08045; EC 4.6.1.1]
SLC18A1 (144239097): MFS transporter, DHA1 family, solute carrier family 18 (vesicular amine transporter), member A1/2 [K08155]
SLC18A2 (144244282): MFS transporter, DHA1 family, solute carrier family 18 (vesicular amine transporter), member A1/2 [K08155]
ARAF (144230566): A-Raf proto-oncogene serine/threonine-protein kinase [K08845; EC 2.7.11.1]
PTGS2 (144230908): prostaglandin-endoperoxide synthase 2 [K11987; EC 1.14.99.1]
PLA2G4A (144230910): cytosolic phospholipase A2 [K16342; EC 3.1.1.4]
PLA2G4F (144231810): cytosolic phospholipase A2 [K16342; EC 3.1.1.4]
PLA2G4E (144231939): cytosolic phospholipase A2 [K16342; EC 3.1.1.4]
PLA2G4D (144231940): cytosolic phospholipase A2 [K16342; EC 3.1.1.4]
PLA2G4B (144231945): cytosolic phospholipase A2 [K16342; EC 3.1.1.4]
PRKCB (144228651): classical protein kinase C beta type [K19662; EC 2.7.11.13]
PRKCG (144225799): classical protein kinase C gamma type [K19663; EC 2.7.11.13]
DUSP1 (144225990): dual specificity protein phosphatase 1 [K21278; EC 3.1.3.16, 3.1.3.48]
